MapMan bin: Vesicle trafficking > ER export trafficking > Coat protein II (COPII) coatomer machinery > coat protein complex > Sec23/24 cargo adaptor subcomplex
Species: Davidia involucrata
Database: MapMan bin assignment (PLAZA 5.0)
Identifier: 22.1.1.1.3
Parent bin: Vesicle trafficking > ER export trafficking > Coat protein II (COPII) coatomer machinery > coat protein complex
Child terms with annotated genes: Vesicle trafficking > ER export trafficking > Coat protein II (COPII) coatomer machinery > coat protein complex > Sec23/24 cargo adaptor subcomplex > component Sec23 (6); Vesicle trafficking > ER export trafficking > Coat protein II (COPII) coatomer machinery > coat protein complex > Sec23/24 cargo adaptor subcomplex > component Sec24 (3)

Vesicle trafficking > ER export trafficking > Coat protein II (COPII) coatomer machinery > coat protein complex > Sec23/24 cargo adaptor subcomplex > component Sec23 (6):
Dinv43537 Dinv27176 Dinv14080 Dinv32170 Dinv43983 Dinv09468

Vesicle trafficking > ER export trafficking > Coat protein II (COPII) coatomer machinery > coat protein complex > Sec23/24 cargo adaptor subcomplex > component Sec24 (3):
Dinv08831, Dinv07595, Dinv07558
